One subsystem of Gut microbiome atlas model msp_0291, a genome-scale metabolic model of unclassified Ruminococcaceae (metagenomic species pangenome msp_0291): 11 reactions.
The model file names no subsystems; reactions are grouped by the subsystem or pathway that their identifiers have in BiGG, VMH, KEGG or MetaCyc, so a group may be only a fragment of its pathway.

1. ATP:pyruvate,orthophosphate phosphotransferase, EC 2.7.9.1
   PPi + AMP + Phosphoenolpyruvate -> ATP + Phosphate + Pyruvate + H+  (cytosol)

2. Acetyl-CoA:formate C-acetyltransferase, EC 2.3.1.54
   CoA + Pyruvate -> Acetyl-CoA + Formate  (cytosol)

3. (S)-Malate:NADP+ oxidoreductase(oxaloacetate-decarboxylating), EC 1.1.1.38, 1.1.1.39, 1.1.1.40, 4.1.1.3
   NAD + L-Malate <-> NADH + CO2 + Pyruvate  (cytosol)

4. (S)-Malate:NADP+ oxidoreductase(oxaloacetate-decarboxylating), EC 1.1.1.38, 1.1.1.39, 1.1.1.40, 4.1.1.3
   NADP + L-Malate <-> NADPH + CO2 + Pyruvate  (cytosol)

5. (R)-Lactate:NAD+ oxidoreductase, EC 1.1.1.28
   NADH + Pyruvate + H+ -> NAD + D-Lactate  (cytosol)

6. Oxaloacetate carboxy-lyase, EC 4.1.1.3
   Oxaloacetate + H+ -> CO2 + Pyruvate  (cytosol)

7. Acetyl adenylate:CoA ligase (AMP-forming), EC 6.2.1.1
   CoA + Acetyl adenylate -> AMP + Acetyl-CoA  (cytosol)

8. Acetate:CoA ligase (AMP-forming), EC 6.2.1.1
   PPi + Acetyl adenylate -> ATP + Acetate + H+  (cytosol)

9. S-(2-Hydroxyacyl)glutathione hydrolase, EC 3.1.2.6
   H2O + (R)-S-Lactoylglutathione -> GSH + H+ + D-Lactate  (cytosol)

10. NTP:pyruvate O2-phosphotransferase, EC 2.7.1.40
   Phosphoenolpyruvate + NDP -> Pyruvate + NTP  (cytosol)

11. (R)-S-Lactoylglutathione methylglyoxal-lyase (isomerizing), EC 4.4.1.5
   (R)-S-Lactoylglutathione -> GSH + 2-Oxopropanal  (cytosol)

Subsystem: Pyruvate metabolism